A KEGG organism pathway
Organism: Kaistia sp. 32K (Prokaryotes > Bacteria > Alphaproteobacteria > Kaistia)
Genes are placed on KEGG's reference pathway by orthology. The organism may not use every step.

[Reaction sequence 1 (genes listed for only part of it)]
(1) GTP => 2,5-Diamino-6-(5-phospho-D-ribosylamino)pyrimidin-4(3H)-one. GTP + 4 H2O <=> Formate + 2,5-Diamino-6-(5-phospho-D-ribosylamino)pyrimidin-4(3H)-one + 2 Orthophosphate (R00425, EC 3.5.4.25). Catalysed by 3,4-dihydroxy 2-butanone 4-phosphate synthase / GTP cyclohydrolase II: ribB (K32_02140).
(2) 2,5-Diamino-6-(5-phospho-D-ribosylamino)pyrimidin-4(3H)-one => 5-Amino-6-(5'-phosphoribosylamino)uracil. 2,5-Diamino-6-(5-phospho-D-ribosylamino)pyrimidin-4(3H)-one + H2O <=> 5-Amino-6-(5'-phosphoribosylamino)uracil + Ammonia (R03459, EC 3.5.4.26). Catalysed by diaminohydroxyphosphoribosylaminopyrimidine deaminase / 5-amino-6-(5-phosphoribosylamino)uracil reductase: ribD (K32_19700).
(3) 5-Amino-6-(5'-phosphoribosylamino)uracil => 5-Amino-6-(5'-phospho-D-ribitylamino)uracil. 5-Amino-6-(5'-phospho-D-ribitylamino)uracil + NADP+ <=> 5-Amino-6-(5'-phosphoribosylamino)uracil + NADPH + H+ (R03458, EC 1.1.1.193). Catalysed by diaminohydroxyphosphoribosylaminopyrimidine deaminase / 5-amino-6-(5-phosphoribosylamino)uracil reductase: ribD.
(4) 5-Amino-6-(5'-phospho-D-ribitylamino)uracil => 5-Amino-6-(1-D-ribitylamino)uracil. Reaction R07280. No gene is listed for this step.
(5) New starting compound: D-Ribulose 5-phosphate => L-3,4-Dihydroxybutan-2-one 4-phosphate. D-Ribulose 5-phosphate <=> L-3,4-Dihydroxybutan-2-one 4-phosphate + Formate (R07281, EC 4.1.99.12). Catalysed by 3,4-dihydroxy 2-butanone 4-phosphate synthase / GTP cyclohydrolase II: ribB.
(6) 5-Amino-6-(1-D-ribitylamino)uracil + L-3,4-Dihydroxybutan-2-one 4-phosphate => 6,7-Dimethyl-8-(D-ribityl)lumazine. 5-Amino-6-(1-D-ribitylamino)uracil + L-3,4-Dihydroxybutan-2-one 4-phosphate <=> 6,7-Dimethyl-8-(D-ribityl)lumazine + 2 H2O + Orthophosphate (R04457, EC 2.5.1.78). Catalysed by 6,7-dimethyl-8-ribityllumazine synthase: ribH (K32_19720).
(7) 6,7-Dimethyl-8-(D-ribityl)lumazine => Riboflavin. 2 6,7-Dimethyl-8-(D-ribityl)lumazine <=> Riboflavin + 5-Amino-6-(1-D-ribitylamino)uracil (R00066, EC 2.5.1.9). Catalysed by riboflavin synthase: K32_19710.
(8) Riboflavin => FMN. ATP + Riboflavin <=> ADP + FMN (R00549, EC 2.7.1.26). Catalysed by riboflavin kinase / FMN adenylyltransferase: K32_11050.
(9) FMN => FAD. ATP + FMN <=> Diphosphate + FAD (R00161, EC 2.7.7.2). Catalysed by riboflavin kinase / FMN adenylyltransferase: K32_11050.

[Further reactions]
* FMN => Riboflavin. FMN + H2O <=> Riboflavin + Orthophosphate (R00548, EC 3.1.3.2). Catalysed by acid phosphatase (class A): phoC_1 (K32_03550), K32_24890, phoC_2 (K32_37980), phoC_3 (K32_42170).
* Prenol => Dimethylallyl phosphate. Prenol + ATP <=> Dimethylallyl phosphate + ADP (R12897, EC 2.7.1.-). Catalysed by hydroxyethylthiazole kinase: thiM_1 (K32_08030), thiM_2 (K32_10870).

This pathway is Riboflavin metabolism - Kaistia sp. 32K.
KEGG pathway kai00740
Class: Metabolism > Metabolism of cofactors and vitamins
